1-deoxy-D-xylulose 5-phosphate biosynthesis in Microbacterium terrae

Class: Metabolic intermediate biosynthesis. Proteins placed by automatic annotation (unreviewed entries).

Sub-pathway: 1-deoxy-D-xylulose 5-phosphate from D-glyceraldehyde 3-phosphate and pyruvate
Step 1 of 1: 1-deoxy-D-xylulose-5-phosphate synthase (EC 2.2.1.7). Genes: dxs (RS81_02919, A0A0M2H329)
  D-glyceraldehyde 3-phosphate + pyruvate + H(+) = 1-deoxy-D-xylulose 5-phosphate + CO2 [RHEA:12605]
